Organism: Flavisolibacter ginsengisoli DSM 18119. Proteins placed by automatic annotation (unreviewed entries).

Sub-pathway: malonyl-CoA from acetyl-CoA
Step 1 of 1: biotin carboxylase (EC 6.3.4.14). Genes: SAMN02745131_03723 (A0A1M5F4D4)
  N(6)-biotinyl-L-lysyl-[protein] + hydrogencarbonate + ATP = N(6)-carboxybiotinyl-L-lysyl-[protein] + ADP + phosphate + H(+) [RHEA:13501]
Step 1 of 1: acetyl-CoA carboxytransferase (EC 2.1.3.15). Genes: accD (SAMN02745131_01836, A0A1M4Z1J0), accA (SAMN02745131_03718, A0A1M5F549)
  N(6)-carboxybiotinyl-L-lysyl-[protein] + acetyl-CoA = N(6)-biotinyl-L-lysyl-[protein] + malonyl-CoA [RHEA:54728]

Pathway: malonyl-CoA biosynthesis (lipid metabolism) in Flavisolibacter ginsengisoli DSM 18119.
